Organism: Lotus japonicus
Source: MapMan bin assignment (PLAZA 5.0)

Mercaptopyruvate sulfurtransferase (1):
Lj3g0014239

Sulfur dioxygenase (2):
Lj3g0022741, LjContig00272g0024686

Desulfhydrase (2):
Lj1g0016687, Lj5g0011141

MapMan bin: Amino acid metabolism > degradation > cysteine
Identifier: 4.2.6
Parent bin: Amino acid metabolism > degradation
Child terms with annotated genes: Amino acid metabolism > degradation > cysteine > mercaptopyruvate sulfurtransferase (1); Amino acid metabolism > degradation > cysteine > sulfur dioxygenase (2); Amino acid metabolism > degradation > cysteine > cysteine desulfhydrase (2)
